# Protein biosynthesis > ribosome biogenesis > large ribosomal subunit (LSU) > LSU proteome > component RPL30

Organism: Lupinus albus
Source: MapMan bin assignment (PLAZA 5.0)

Genes assigned to this bin (5):
Lalb_Chr02g0158311, Lalb_Chr06g0174651, Lalb_Chr04g0258131, Lalb_Chr21g0317881, Lalb_Chr17g0336491

Identifier: 17.1.2.1.31
Parent bin: Protein biosynthesis > ribosome biogenesis > large ribosomal subunit (LSU) > LSU proteome
